# Carbohydrate metabolism > starch metabolism > degradation > hydrolysis and phosphorolysis > plastidial glucanotransferase (DPE1)

Organism: Quercus lobata
Source: MapMan bin assignment (PLAZA 5.0)

Genes assigned to this bin (1):
- DPE1 (disproportionating enzyme)

Identifier: 3.2.3.3.3
Parent bin: Carbohydrate metabolism > starch metabolism > degradation > hydrolysis and phosphorolysis
